Organism: Populus trichocarpa
Source: PlantGSEA

Genes (1):
- Potri.013G138000

Set: KEGG_F-TYPE_H+-TRANSPORTING_ATPASE_SUBUNIT_ALPHA
F-type H+-transporting ATPase subunit alpha
